Coenzyme F0 biosynthesis in Actinomadura chibensis

Class: Cofactor biosynthesis. Proteins placed by automatic annotation (unreviewed entries).

Member: 5-amino-6-(D-ribitylamino)uracil--L-tyrosine 4-hydroxyphenyl transferase (EC 2.5.1.147); 7,8-didemethyl-8-hydroxy-5-deazariboflavin synthase (EC 4.3.1.32). Genes: FXF69_03690 (A0A5D0NVR2)
  5-amino-6-(D-ribitylamino)uracil + L-tyrosine + S-adenosyl-L-methionine = 5-amino-5-(4-hydroxybenzyl)-6-(D-ribitylimino)-5,6-dihydrouracil + 2-iminoacetate + 5'-deoxyadenosine + L-methionine + H(+) [RHEA:55200]
  5-amino-5-(4-hydroxybenzyl)-6-(D-ribitylimino)-5,6-dihydrouracil + S-adenosyl-L-methionine = 7,8-didemethyl-8-hydroxy-5-deazariboflavin + 5'-deoxyadenosine + L-methionine + NH4(+) + H(+) [RHEA:55204]
